Organism: Halosegnis sp. DT85, genome GCF_029338355.1 (Euryarchaeota); 15 of 23 orthologous groups of one pathway present.

- AroD, 3-dehydroquinate dehydratase (COG0710; EC 4.2.1.10): P2T37_RS10385 (WP_276233860.1, 228 aa)
  3-dehydroquinate = 3-dehydroshikimate + H2O
- AroE, Shikimate 5-dehydrogenase (COG0169; EC 1.1.1.25): P2T37_RS03610 (WP_276235398.1, 265 aa)
  shikimate + NADP(+) = 3-dehydroshikimate + NADPH + H(+)
- AroK2, Archaeal shikimate kinase (COG1685; EC 2.7.1.71): P2T37_RS13610 (WP_276234502.1, 281 aa)
  shikimate + ATP = 3-phosphoshikimate + ADP + H(+)
- AroA, 5-enolpyruvylshikimate-3-phosphate synthase (COG0128; EC 2.5.1.19): P2T37_RS13560 (WP_276236187.1, 420 aa)
  3-phosphoshikimate + phosphoenolpyruvate = 5-O-(1-carboxyvinyl)-3-phosphoshikimate + phosphate
- AroC, Chorismate synthase (COG0082; EC 4.2.3.5): P2T37_RS13555 (WP_276234492.1, 409 aa)
  5-O-(1-carboxyvinyl)-3-phosphoshikimate = chorismate + phosphate
- PheA, Chorismate mutase (COG1605; EC 5.4.99.5): P2T37_RS13605 (WP_276234501.1, 104 aa)
  chorismate = prephenate
- PheA2, Prephenate dehydratase (COG0077; EC 4.2.1.51): P2T37_RS06095 (WP_276235908.1, 268 aa)
  prephenate + H(+) = 3-phenylpyruvate + CO2 + H2O
- TyrA, Prephenate dehydrogenase (COG0287; EC 1.3.1.12): P2T37_RS13575 (WP_276234495.1, 239 aa)
  prephenate + NAD(+) = 3-(4-hydroxyphenyl)pyruvate + CO2 + NADH
- TrpE, Anthranilate/para-aminobenzoate synthases component I (COG0147): P2T37_RS03325 (WP_276235340.1, 525 aa), P2T37_RS03600 (WP_276235396.1, 485 aa)
- PabA, Anthranilate/para-aminobenzoate synthase component II (glutamine amidotransferase) (COG0512): P2T37_RS03320 (WP_276235339.1, 192 aa), P2T37_RS03595 (WP_276235395.1, 204 aa)
- TrpD, Anthranilate phosphoribosyltransferase glycosyltransferase domain (COG0547; EC 2.4.2.18): P2T37_RS02900 (WP_276235258.1, 354 aa), P2T37_RS03335 (WP_276235342.1, 339 aa)
  N-(5-phospho-beta-D-ribosyl)anthranilate + diphosphate = 5-phospho-alpha-D-ribose 1-diphosphate + anthranilate
- TrpF, Phosphoribosylanthranilate isomerase (COG0135; EC 5.3.1.24): P2T37_RS03330 (WP_276235341.1, 207 aa)
  N-(5-phospho-beta-D-ribosyl)anthranilate = 1-(2-carboxyphenylamino)-1-deoxy-D-ribulose 5-phosphate
- TrpC, Indole-3-glycerol phosphate synthase (COG0134; EC 4.1.1.48): P2T37_RS10425 (WP_276233868.1, 252 aa)
  1-(2-carboxyphenylamino)-1-deoxy-D-ribulose 5-phosphate + H(+) = (1S,2R)-1-C-(indol-3-yl)glycerol 3-phosphate + CO2 + H2O
- TrpA, Tryptophan synthase alpha chain (COG0159; EC 4.2.1.20): P2T37_RS10415 (WP_276233866.1, 277 aa)
  (1S,2R)-1-C-(indol-3-yl)glycerol 3-phosphate + L-serine = D-glyceraldehyde 3-phosphate + L-tryptophan + H2O
- TrpB, Tryptophan synthase beta chain (COG0133; EC 4.2.1.20): P2T37_RS10420 (WP_276233867.1, 416 aa)
  (1S,2R)-1-C-(indol-3-yl)glycerol 3-phosphate + L-serine = D-glyceraldehyde 3-phosphate + L-tryptophan + H2O
Not found in this genome: AroGA (COG2876), AroG1 (COG0722), AroG2 (COG3200), AroB (COG0337), AroQ (COG0757), AroK (COG0703), AroH (COG4401), TrpB2 (COG1350)

Pathway or system: Aromatic amino acid biosynthesis.
